# RNA degradation - Pseudomonas alkylphenolica
KEGG pathway palk03018
Organism: Pseudomonas alkylphenolica (Prokaryotes > Bacteria > other Gammaproteobacteria > Pseudomonas)
The steps and any description are KEGG's general ones. This genome's genes are matched to them by orthology.
Class: Genetic Information Processing > Folding, sorting and degradation

## Genes
- PSAKL28_02150: RNA pyrophosphohydrolase [K08311; EC 3.6.1.-]
- PSAKL28_14830: ribonuclease E [K08300; EC 3.1.26.12]
- PSAKL28_08850: ATP-dependent RNA helicase RhlB [K03732; EC 5.6.2.7]
- PSAKL28_40900: phosphopyruvate hydratase [K01689; EC 4.2.1.11]
- PSAKL28_07370: polynucleotide phosphorylase/polyadenylase [K00962; EC 2.7.7.8]
- PSAKL28_48730: DEAD/DEAH box helicase [K11927; EC 5.6.2.7]
- PSAKL28_06850: DEAD/DEAH box helicase [K11927; EC 5.6.2.7]
- PSAKL28_47830: ribonuclease R [K12573; EC 3.1.13.1]
- PSAKL28_14560: cold-shock DEAD box protein A [K05592; EC 5.6.2.7]
- PSAKL28_38600: ATP-dependent DNA helicase RecQ [K03654; EC 5.6.2.4]
- PSAKL28_50690: transcription termination factor Rho [K03628]
- PSAKL28_07170: molecular chaperone DnaK [K04043]
- PSAKL28_09500: chaperonin GroEL [K04077; EC 5.6.1.7]
- PSAKL28_47920: RNA-binding protein Hfq [K03666]
- PSAKL28_50720: polyphosphate kinase [K00937; EC 2.7.4.1]
- PSAKL28_45870: polyphosphate kinase 2, PA0141 family [K22468; EC 2.7.4.34]
- PSAKL28_03160: polyphosphate kinase [K22468; EC 2.7.4.34]
- PSAKL28_07480: poly(A) polymerase [K00970; EC 2.7.7.19]
